Organism: Eucalyptus grandis
Source: MapMan bin assignment (PLAZA 5.0)

Genes assigned to this bin (1):
- LOC104432558 (uncharacterized LOC104432558)

MapMan bin: RNA biosynthesis > organelle machinery > RNA polymerase activities > plastid-encoded RNA polymerase (PEP) complex > essential co-factor components > component PAP1/TAC3
Identifier: 15.6.1.2.2.1
Parent bin: RNA biosynthesis > organelle machinery > RNA polymerase activities > plastid-encoded RNA polymerase (PEP) complex > essential co-factor components
